Cholesterol metabolism in Moraxella bovoculi 22581
Subsystem of AGORA2 Moraxella bovoculi 22581, a genome-scale metabolic model of Moraxella bovoculi 22581, version 2.01. It holds 3 reactions and 2 genes.
Reactions are grouped by the subsystem they have in other AGORA2 strains.

1. Dimethylallyltranstransferase (DMATT), EC 2.5.1.1
   Dimethylallyl diphosphate + Isopentenyl diphosphate → Geranyl diphosphate + Diphosphate  (cytoplasm)
   Genes: AAX06_RS09420 and unknown genes

2. Geranyltranstransferase (GRTT), EC 2.5.1.10
   Geranyl diphosphate + Isopentenyl diphosphate → Farnesyl diphosphate + Diphosphate  (cytoplasm)
   Genes: unknown genes and AAX06_RS09420

3. Farnesyltranstransferase (Trans, Trans, Cis-Geranylgeranyl Diphosphate-Generating) (FT), EC 2.5.1.-
   Farnesyl diphosphate + Isopentenyl diphosphate → Diphosphate + trans,trans,cis-Geranylgeranyl diphosphate  (cytoplasm)
   Genes: AAX06_RS04530

Genes: AAX06_RS09420, AAX06_RS04530